Organism: Desulfuromonas thiophila. Proteins placed by automatic annotation (unreviewed entries).

Sub-pathway: L-serine from 3-phospho-D-glycerate
Step 1 of 3: phosphoglycerate dehydrogenase (EC 1.1.1.95); 2-oxoglutarate reductase (EC 1.1.1.399). Genes: SAMN05661003_103224 (A0A1G7A1S4), SAMN05661003_11056 (A0A1G7CRF1)
  (2R)-3-phosphoglycerate + NAD(+) = 3-phosphooxypyruvate + NADH + H(+) [RHEA:12641]
  (R)-2-hydroxyglutarate + NAD(+) = 2-oxoglutarate + NADH + H(+) [RHEA:49612]
Step 3 of 3: phosphoserine phosphatase (EC 3.1.3.3). Genes: SAMN05661003_101401 (A0A1G6XW86)
  O-phospho-D-serine + H2O = D-serine + phosphate [RHEA:24873]
  O-phospho-L-serine + H2O = L-serine + phosphate [RHEA:21208]

Pathway: L-serine biosynthesis (amino-acid biosynthesis) in Desulfuromonas thiophila.
